Organism: Arabidopsis thaliana
Source: MapMan bin assignment (MapMan store resource 532)

Genes assigned to this bin (1):
- AT1G27530 (ubiquitin-fold modifier-conjugating enzyme)

MapMan bin: Protein homeostasis > ubiquitin-proteasome system > ubiquitin-fold protein conjugation > UFM conjugation > UFM-conjugation E2 protein
Identifier: 19.2.2.6.3
Parent bin: Protein homeostasis > ubiquitin-proteasome system > ubiquitin-fold protein conjugation > UFM conjugation
